Organism: Mesocricetibacter intestinalis. Proteins placed by automatic annotation (unreviewed entries).

Sub-pathway: (S)-tetrahydrodipicolinate from L-aspartate
Step 1 of 4: aspartate kinase (EC 2.7.2.4). Genes: EDC45_0373 (A0A4R6VFE7)
  L-aspartate + ATP = 4-phospho-L-aspartate + ADP [RHEA:23776]
Step 1 of 4: aspartate kinase (EC 2.7.2.4); homoserine dehydrogenase (EC 1.1.1.3). Genes: EDC45_0967 (A0A4R6V8F2)
  L-aspartate + ATP = 4-phospho-L-aspartate + ADP [RHEA:23776]
  L-homoserine + NAD(+) = L-aspartate 4-semialdehyde + NADH + H(+) [RHEA:15757]
  L-homoserine + NADP(+) = L-aspartate 4-semialdehyde + NADPH + H(+) [RHEA:15761]
Step 2 of 4: aspartate-semialdehyde dehydrogenase (EC 1.2.1.11). Genes: asd (EDC45_1313, A0A4R6V7T5)
  L-aspartate 4-semialdehyde + phosphate + NADP(+) = 4-phospho-L-aspartate + NADPH + H(+) [RHEA:24284]
Step 3 of 4: 4-hydroxy-tetrahydrodipicolinate synthase (EC 4.3.3.7). Genes: dapA (EDC45_1257, A0A4R6VBF9)
  L-aspartate 4-semialdehyde + pyruvate = (2S,4S)-4-hydroxy-2,3,4,5-tetrahydrodipicolinate + H2O + H(+) [RHEA:34171]
Step 4 of 4: 4-hydroxy-tetrahydrodipicolinate reductase (EC 1.17.1.8). Genes: dapB (EDC45_1481, A0A4R6VBU4)
  (S)-2,3,4,5-tetrahydrodipicolinate + NAD(+) + H2O = (2S,4S)-4-hydroxy-2,3,4,5-tetrahydrodipicolinate + NADH + H(+) [RHEA:35323]
  (S)-2,3,4,5-tetrahydrodipicolinate + NADP(+) + H2O = (2S,4S)-4-hydroxy-2,3,4,5-tetrahydrodipicolinate + NADPH + H(+) [RHEA:35331]

Sub-pathway: LL-2,6-diaminopimelate from (S)-tetrahydrodipicolinate (succinylase route)
Step 1 of 3: 2,3,4,5-tetrahydropyridine-2,6-dicarboxylate N-succinyltransferase (EC 2.3.1.117). Genes: dapD (EDC45_1440, A0A4R6VBR4)
  (S)-2,3,4,5-tetrahydrodipicolinate + succinyl-CoA + H2O = (S)-2-succinylamino-6-oxoheptanedioate + CoA [RHEA:17325]
Step 3 of 3: succinyl-diaminopimelate desuccinylase (EC 3.5.1.18). Genes: dapE (EDC45_0439, A0A4R6VG47)
  N-succinyl-(2S,6S)-2,6-diaminopimelate + H2O = (2S,6S)-2,6-diaminopimelate + succinate [RHEA:22608]

Sub-pathway: DL-2,6-diaminopimelate from LL-2,6-diaminopimelate
Step 1 of 1: diaminopimelate epimerase (EC 5.1.1.7). Genes: dapF (EDC45_0269, A0A4R6VFH9)
  (2S,6S)-2,6-diaminopimelate = meso-2,6-diaminopimelate [RHEA:15393]

Sub-pathway: L-lysine from DL-2,6-diaminopimelate
Step 1 of 1: diaminopimelate decarboxylase (EC 4.1.1.20). Genes: lysA (EDC45_1951, A0A4V3D9F5)
  meso-2,6-diaminopimelate + H(+) = L-lysine + CO2 [RHEA:15101]

Pathway: L-lysine biosynthesis via DAP pathway (amino-acid biosynthesis) in Mesocricetibacter intestinalis.
